Organism: Nelumbo nucifera

Inferred computationally, by protein orthology, from the curated rice pathway; names of forms and residue numbers follow that pathway's proteins.

Steps in order:

(1) L-serine->ethanolamine+CO2
L-Ser => ETA + CO2
Location: cytosol
Enzyme or catalyst: Homologues of Serine decarboxylase, carboxy-lyase activity (EC 4.1.1)
Where:
  L-Ser = L-serine zwitterion
  ETA = ethanolaminium(1+)
  Homologues of Serine decarboxylase = any of NNU_24874-RA, NNU_19984-RA, NNU_24871-RA
Next: step 2

(2) ethanolamine+ATP->phosphoryl-ethanolamine+ADP
ETA + ATP => PETA + ADP
Location: cytosol
Enzyme or catalyst: Ethanolamine kinase, ethanolamine kinase activity (EC 2.7.1.82)
Where:
  PETA = O-phosphoethanolamine
  Ethanolamine kinase = any of Homologues of Ethanolamine kinase, NNU_26366-RA
  Homologues of Ethanolamine kinase = any of NNU_25716-RA, NNU_06426-RA
Next: step 3

(3) phosphoryl-ethanolamine+SAM->N-methylethanolamine phosphate+SAH
PETA + AdoMet => N-methylethanolamine phosphate + AdoHcy
Location: cytosol
Where:
  AdoMet = S-adenosyl-L-methionine zwitterion
  AdoHcy = S-adenosyl-L-homocysteine zwitterion
Next: step 4

(4) N-methylethanolamine phosphate+SAM->N-dimethylethanolamine phosphate+SAH
N-methylethanolamine phosphate + AdoMet => N,N-dimethylethanolamine phosphate + AdoHcy
Location: cytosol
Enzyme or catalyst: Homologues of Phosphoethanolamine N-methyltransferase, phosphoethanolamine N-methyltransferase activity (EC 2.1.1.103)
Where:
  Homologues of Phosphoethanolamine N-methyltransferase = any of NNU_17393-RA, NNU_03980-RA
Next: step 5

(5) N-dimethylethanolamine phosphate+SAM->phosphoryl-choline+SAH
N,N-dimethylethanolamine phosphate + AdoMet => ChoP + AdoHcy
Location: cytosol
Where:
  ChoP = phosphocholine

Participating genes (8): NNU_03980-RA, NNU_06426-RA, NNU_17393-RA, NNU_19984-RA, NNU_24871-RA, NNU_24874-RA, NNU_25716-RA, NNU_26366-RA

Pathway: Choline biosynthesis I
Plant Reactome R-NNU-1119556; GO: choline biosynthetic process (GO:0042425)

Parent pathway: Fatty acid and lipid metabolism